EMBL GEMs Pseudonocardia autotrophica DSM 535: Amino acids and related molecules
Organism: Pseudonocardia autotrophica DSM 535
4 reactions and 3 genes.
The model file names no subsystems; reactions are grouped by the subsystem or pathway that their identifiers have in BiGG, VMH, KEGG or MetaCyc, so a group may be only a fragment of its pathway.

1. Arginase (ARGN_1), EC 3.5.3.1
   L-Arginine + H2O → Urea + L Ornithine  (cytosol)

2. Ornithine transaminase (ORNTA_1), EC 2.6.1.13
   2-Oxoglutarate + L Ornithine → L-Glutamate + L-Glutamate 5-semialdehyde  (cytosol)
   Genes: WP_085910607.1

3. Gamma glutamyltransferase (GGTAe2), EC 3.4.19, 3.4.19.13
   Reduced glutathione + H2O ⇌ Cys-Gly + L-Glutamate  (extracellular space)
   Genes: WP_085914131.1

4. Tryptophanase  L cysteine (TRPAS1), EC 4.4.1.1, 4.4.1.28, 4.4.1.8
   L-Cysteine + H2O → H+ + Hydrogen sulfide + Ammonium + Pyruvate  (cytosol)
   Genes: WP_085910897.1

Genes: WP_085914131.1, WP_085910607.1, WP_085910897.1